L-valine degradation in Pseudohalioglobus sediminis

Class: Amino-acid degradation. Proteins placed by automatic annotation (unreviewed entries).

Member: 3-hydroxyisobutyrate dehydrogenase (EC 1.1.1.31). Genes: mmsB (F0M18_02670, A0A5B0X536)
  3-hydroxy-2-methylpropanoate + NAD(+) = 2-methyl-3-oxopropanoate + NADH + H(+) [RHEA:17681]
